Organism: Chlamydomonas reinhardtii
Source: MapMan bin assignment (MapMan 3, JGI v5.5)

Brassinosteroid (1):
CHLRE_07g318551v5

MapMan bin: signalling > receptor kinases > leucine rich repeat IV;signalling > receptor kinases > leucine rich repeat XIII;signalling > receptor kinases > leucine rich repeat XII;signalling > receptor kinases > leucine rich repeat XI;stress > biotic > PR-proteins;hormone metabolism
Parent bin: signalling > receptor kinases > leucine rich repeat IV;signalling > receptor kinases > leucine rich repeat XIII;signalling > receptor kinases > leucine rich repeat XII;signalling > receptor kinases > leucine rich repeat XI;stress > biotic
Child terms with annotated genes: signalling > receptor kinases > leucine rich repeat IV;signalling > receptor kinases > leucine rich repeat XIII;signalling > receptor kinases > leucine rich repeat XII;signalling > receptor kinases > leucine rich repeat XI;stress > biotic > PR-proteins;hormone metabolism > brassinosteroid (1)
